# Redox homeostasis > thiol-based redox regulation > methionine sulfoxide reductase activities

Organism: Solanum lycopersicum
Source: MapMan bin assignment (PLAZA 5.0)

Redox homeostasis > thiol-based redox regulation > methionine sulfoxide reductase activities > methionine S-enantiomer sulfoxide reductase (MsrA) (4):
- MSRA (peptide methionine sulfoxide reductase)
- MSRA3 (methionine sulfoxide reductase A3)
- MSRA4 (methionine sulfoxide reductase A4)
- MSRA5 (peptide methionine sulfoxide reductase A5)

Redox homeostasis > thiol-based redox regulation > methionine sulfoxide reductase activities > methionine R-enantiomer sulfoxide reductase (MsrB) (4):
LOC101252727, LOC101265376, LOC101266452, Solyc07g062060.3

Identifier: 10.4.4
Parent bin: Redox homeostasis > thiol-based redox regulation
Child terms with annotated genes: Redox homeostasis > thiol-based redox regulation > methionine sulfoxide reductase activities > methionine S-enantiomer sulfoxide reductase (MsrA) (4); Redox homeostasis > thiol-based redox regulation > methionine sulfoxide reductase activities > methionine R-enantiomer sulfoxide reductase (MsrB) (4)
